# O-Antigen nucleotide sugar biosynthesis - Streptomyces anulatus
KEGG pathway sanl00541
Organism: Streptomyces anulatus (Prokaryotes > Bacteria > Actinomycetota > Streptomyces)
The steps and any description are KEGG's general ones. This genome's genes are matched to them by orthology.
Only part of this genome's gene assignments is listed here.
Class: Metabolism > Glycan biosynthesis and metabolism

## GDP-L-Fuc biosynthesis, GDP-Man => GDP-L-Fuc (module M01016, complete in this genome)
1. GDP-mannose => GDP-4-dehydro-6-deoxy-D-mannose. GDP-mannose <=> GDP-4-dehydro-6-deoxy-D-mannose + H2O (R00888, EC 4.2.1.47). Catalysed by GDPmannose 4,6-dehydratase: gmd (KZO11_29285).
2. GDP-4-dehydro-6-deoxy-D-mannose => GDP-L-fucose. GDP-L-fucose + NADP+ <=> GDP-4-dehydro-6-deoxy-D-mannose + NADPH + H+ (R05692, EC 1.1.1.271). Catalysed by GDP-L-fucose synthase: KZO11_29290.

## dTDP-L-Rha biosynthesis, Glc-1P => dTDP-L-Rha (module M00793, partly present)
1. D-Glucose 1-phosphate => dTDP-glucose. dTTP + D-Glucose 1-phosphate <=> Diphosphate + dTDP-glucose (R02328, EC 2.7.7.24). Catalysed by glucose-1-phosphate thymidylyltransferase: KZO11_24450, rfbA (KZO11_29600).
2. dTDP-glucose => dTDP-4-oxo-6-deoxy-D-glucose. dTDP-glucose <=> dTDP-4-oxo-6-deoxy-D-glucose + H2O (R06513, EC 4.2.1.46). Catalysed by dTDP-glucose 4,6-dehydratase: rfbB (KZO11_24445), rfbB (KZO11_29535).
3. dTDP-4-oxo-6-deoxy-D-glucose => dTDP-4-dehydro-beta-L-rhamnose. Reaction R06514.
4. dTDP-4-dehydro-beta-L-rhamnose => dTDP-L-rhamnose. Reaction R02777.

## Further reactions
- UDP-glucose => UDP-glucuronate. UDP-glucose + H2O + 2 NAD+ <=> UDP-glucuronate + 2 NADH + 2 H+ (R00286, EC 1.1.1.22). Catalysed by UDPglucose 6-dehydrogenase: KZO11_13510.
- N-Acetyl-D-mannosamine 6-phosphate <=> N-Acetylneuraminate 9-phosphate. N-Acetylneuraminate 9-phosphate + Orthophosphate <=> N-Acetyl-D-mannosamine 6-phosphate + Phosphoenolpyruvate + H2O (R04435, EC 2.5.1.56). Catalysed by N-acetylneuraminate synthase: KZO11_23545.
- UDP-N-acetyl-alpha-D-glucosamine => UDP-N-acetyl-2-amino-2-deoxy-D-glucuronate. UDP-N-acetyl-alpha-D-glucosamine + 2 NAD+ + H2O <=> UDP-N-acetyl-2-amino-2-deoxy-D-glucuronate + 2 NADH + 2 H+ (R00421, EC 1.1.1.136). Catalysed by UDP-N-acetyl-D-glucosamine dehydrogenase: KZO11_20010, KZO11_23060.
- UDP-2-acetamido-3-amino-2,3-dideoxy-alpha-D-glucuronate => UDP-2,3-diacetamido-2,3-dideoxy-alpha-D-glucuronate. Acetyl-CoA + UDP-2-acetamido-3-amino-2,3-dideoxy-alpha-D-glucuronate <=> CoA + UDP-2,3-diacetamido-2,3-dideoxy-alpha-D-glucuronate (R10100, EC 2.3.1.201). Catalysed by UDP-2-acetamido-3-amino-2,3-dideoxy-glucuronate N-acetyltransferase: KZO11_10835.
- N-Acetyl-D-mannosamine => N-Acetylneuraminate. N-Acetylneuraminate + Orthophosphate <=> N-Acetyl-D-mannosamine + Phosphoenolpyruvate + H2O (R01804, EC 2.5.1.56). Catalysed by N-acetylneuraminate synthase: KZO11_23545.
- UDP-N-acetyl-alpha-D-glucosamine <=> UDP-N-acetyl-D-mannosamine (R00420, EC 5.1.3.14). Catalysed by UDP-N-acetylglucosamine 2-epimerase (non-hydrolysing): wecB (KZO11_10860), wecB (KZO11_35095).
- D-Mannose 1-phosphate <=> GDP-mannose. GTP + D-Mannose 1-phosphate <=> Diphosphate + GDP-mannose (R00885, EC 2.7.7.13). Catalysed by mannose-1-phosphate guanylyltransferase: KZO11_13395; mannose-1-phosphate guanylyltransferase / phosphomannomutase: KZO11_04345.
- D-Glucose 1-phosphate <=> UDP-glucose. UTP + D-Glucose 1-phosphate <=> Diphosphate + UDP-glucose (R00289, EC 2.7.7.9). Catalysed by UTP--glucose-1-phosphate uridylyltransferase: galU (KZO11_14395).
- N-Acetyl-alpha-D-glucosamine 1-phosphate => UDP-N-acetyl-alpha-D-glucosamine. UTP + N-Acetyl-alpha-D-glucosamine 1-phosphate <=> Diphosphate + UDP-N-acetyl-alpha-D-glucosamine (R00416, EC 2.7.7.23). Catalysed by bifunctional UDP-N-acetylglucosamine pyrophosphorylase / glucosamine-1-phosphate N-acetyltransferase: glmU (KZO11_13940).

## Modules complete in this genome
- GDP-L-Fuc biosynthesis, GDP-Man => GDP-L-Fuc (M01016)
